Target: Tmem192
Organism: Rattus norvegicus (translated from human by orthology)
Identifier: F1LLW0

Regulation collected from pathway and interaction resources:
1. A6J4J4 acts on Tmem192 [SPIKE; PMID 17525332]
2. Myc (Myc proto-oncogene protein) activates Tmem192 [SPIKE; PMID 17093053]
3. E2f4 regulates transcription of Tmem192 [HTRIdb; PMID 17531812]
4. Foxp3 regulates transcription of Tmem192 [HTRIdb; PMID 20554955]